Organism: Roseivivax isoporae LMG 25204. Proteins placed by automatic annotation (unreviewed entries).

Member: magnesium-protoporphyrin IX monomethyl ester (oxidative) cyclase (EC 1.14.13.81). Genes: acsF (RISW2_22560, X7FC97)
  Mg-protoporphyrin IX 13-monomethyl ester + 3 NADPH + 3 O2 + 2 H(+) = 3,8-divinyl protochlorophyllide a + 3 NADP(+) + 5 H2O [RHEA:33235]

Pathway: chlorophyll biosynthesis (porphyrin-containing compound metabolism) in Roseivivax isoporae LMG 25204.
